EMBL GEMs Sulfuricurvum kujiense DSM 16994: Transport
Organism: Sulfuricurvum kujiense DSM 16994
42 reactions and 27 genes.
The model file names no subsystems; reactions are grouped by the subsystem or pathway that their identifiers have in BiGG, VMH, KEGG or MetaCyc, so a group may be only a fragment of its pathway.

1. 2 Phosphoglycolate transport inout via proton symport (2PGLYCt6)
   H+ [extracellular space] + 2-Phosphoglycolate [extracellular space] <=> 2-Phosphoglycolate [cytosol] + H+ [cytosol]

2. 5 Methylthio D ribose transport inout via proton symport (5MTRt2)
   5-Methylthio-D-ribose [extracellular space] + H+ [extracellular space] <=> 5-Methylthio-D-ribose [cytosol] + H+ [cytosol]

3. Calcium efflux  via ABC system (CA2abc1), EC 3.6.3, 3.6.3.8
   ATP [cytosol] + Calcium [cytosol] + H2O [cytosol] => ADP [cytosol] + H+ [cytosol] + Phosphate [cytosol] + Calcium [extracellular space]
   Genes: WP_013460597.1

4. Cadminum transport out via antiport (CD2t4)
   Cadmium [cytosol] + H+ [extracellular space] + Potassium [extracellular space] => H+ [cytosol] + Potassium [cytosol] + Cadmium [extracellular space]
   Genes: WP_013459269.1

5. Choline sulfate transport in via ABC system (CHOLSabc_1)
   ATP [cytosol] + H2O [cytosol] + Choline sulfate [extracellular space] => ADP [cytosol] + H+ [cytosol] + Phosphate [cytosol] + Choline sulfate [cytosol]

6. Citrate transport in via Ni complex (CITt12)
   Citrate [extracellular space] + H+ [extracellular space] + Nickel [extracellular space] => Citrate [cytosol] + H+ [cytosol] + Nickel [cytosol]

7. Citrate transport in via Co complex (CITt13)
   Citrate [extracellular space] + Co2+ [extracellular space] + H+ [extracellular space] => Citrate [cytosol] + Co2+ [cytosol] + H+ [cytosol]

8. Copper export via ATPase (Cut1), EC 3.6.3.4
   ATP [cytosol] + Cu2+ [cytosol] + H2O [cytosol] => ADP [cytosol] + H+ [cytosol] + Phosphate [cytosol] + Cu2+ [extracellular space]
   Genes: WP_013461004.1

9. Cys Gly transport in via symport (CYSGLYt2ir)
   Cys-Gly [extracellular space] + H+ [extracellular space] => Cys-Gly [cytosol] + H+ [cytosol]

10. Dodecanoate transport via proton symport (DDCAt2pp)
   Dodecanoate (n-C12:0) [periplasm] + H+ [periplasm] => Dodecanoate (n-C12:0) [cytosol] + H+ [cytosol]

11. D-serine transport via proton symport (DSERt2)
   H+ [extracellular space] + D-Serine [extracellular space] <=> H+ [cytosol] + D-Serine [cytosol]

12. Iron (II) transport via ABC system (FE2abc)
   ATP [cytosol] + H2O [cytosol] + Fe2+ [extracellular space] => ADP [cytosol] + Fe2+ [cytosol] + H+ [cytosol] + Phosphate [cytosol]
   Genes: WP_013459416.1 or WP_013459589.1

13. Iron (III) transport via ABC system (FE3abc), EC 3.6.3.30
   ATP [cytosol] + H2O [cytosol] + Fe3+ [extracellular space] => ADP [cytosol] + Fe3+ [cytosol] + H+ [cytosol] + Phosphate [cytosol]
   Genes: (WP_013458895.1 and WP_013460008.1 and WP_013460011.1) or (WP_013458895.1 and WP_013460011.1 and WP_041667088.1) or (WP_013460008.1 and WP_013460009.1 and WP_013460011.1) or (WP_013460009.1 and WP_013460011.1 and WP_041667088.1)

14. Iron  III  dicitrate transport via ABC system (FEDCabc)
   ATP [cytosol] + H2O [cytosol] + 2 Citrate [extracellular space] + Fe3+ [extracellular space] => ADP [cytosol] + 2 Citrate [cytosol] + Fe3+ [cytosol] + H+ [cytosol] + Phosphate [cytosol]
   Genes: WP_013459222.1

15. Fumarate reversible transport via symport (FUMt2r)
   Fumarate [extracellular space] + H+ [extracellular space] <=> Fumarate [cytosol] + H+ [cytosol]
   Genes: WP_013459243.1

16. Galactitol transport via PEP:Pyr PTS (GALTpts)
   Phosphoenolpyruvate [cytosol] + Galactitol [extracellular space] => Galactitol 1-phosphate [cytosol] + Pyruvate [cytosol]

17. Glycine betaine transport via proton symport, reversible (GLYBt2r)
   Glycine betaine [extracellular space] + H+ [extracellular space] <=> Glycine betaine [cytosol] + H+ [cytosol]

18. Glycogen transport in (GLYCOGENt)
   Glycogen [extracellular space] => Glycogen [cytosol]

19. Hexadecanoate transport via proton symport (HDCAt2pp)
   H+ [periplasm] + Hexadecanoate (n-C16:0) [periplasm] => H+ [cytosol] + Hexadecanoate (n-C16:0) [cytosol]
   Genes: WP_013461396.1

20. Ydroxyphenylacetate transport in via proton symporter (HPACt2r)
   H+ [extracellular space] + 4-Hydroxyphenylacetate [extracellular space] <=> H+ [cytosol] + 4-Hydroxyphenylacetate [cytosol]

21. Potassium transport via uniport (facilitated diffusion) (Kt1)
   Potassium [extracellular space] => Potassium [cytosol]
   Genes: WP_013459686.1

22. Malate HNa lactate antiporter (MALt10)
   L-Lactate [cytosol] + Sodium [cytosol] + 2 H+ [extracellular space] + L-Malate [extracellular space] => 2 H+ [cytosol] + L-Malate [cytosol] + L-Lactate [extracellular space] + Sodium [extracellular space]
   Genes: WP_083801911.1

23. L malate reversible transport via proton symport (MALt2r)
   H+ [extracellular space] + L-Malate [extracellular space] <=> H+ [cytosol] + L-Malate [cytosol]
   Genes: WP_013459243.1

24. Molybdate transport via ABC system (MOBDabc), EC 3.6.3.29
   ATP [cytosol] + H2O [cytosol] + Molybdate [extracellular space] => ADP [cytosol] + H+ [cytosol] + Molybdate [cytosol] + Phosphate [cytosol]
   Genes: WP_013459997.1 and WP_013459998.1 and WP_013459999.1 and WP_013460015.1

25. Ammonia ireversible transport (periplasm) (NH4tpp_1)
   H+ [periplasm] + Ammonium [periplasm] => H+ [cytosol] + Ammonium [cytosol]
   Genes: WP_013460936.1

26. Nitrate transport in via proton symport (NO3t2)
   H+ [extracellular space] + Nitrate [extracellular space] => H+ [cytosol] + Nitrate [cytosol]
   Genes: WP_013460234.1

27. O-antigen unit (O5) translocase (OAO5t3pp)
   H+ [periplasm] + Undecaprenyl diphosphate galactose-rhamnose-mannose-abequose-acetyl [cytosol] => H+ [cytosol] + Undecaprenyl diphosphate galactose-rhamnose-mannose-abequose-acetyl [periplasm]

28. O-antigen unit (O5) translocase (OAO5t3ex)
   Undecaprenyl diphosphate galactose-rhamnose-mannose-abequose-acetyl [periplasm] => Undecaprenyl diphosphate galactose-rhamnose-mannose-abequose-acetyl [extracellular space]

29. Octadecanoate transport via proton symport (OCDCAt2pp)
   H+ [periplasm] + Octadecanoate (n-C18:0) [periplasm] => H+ [cytosol] + Octadecanoate (n-C18:0) [cytosol]

30. Octadecenoate transport via proton symport (OCDCEAt2pp)
   H+ [periplasm] + Octadecenoate (n-C18:1) [periplasm] => H+ [cytosol] + Octadecenoate (n-C18:1) [cytosol]

31. Phosphate transport via ABC system (PIabc), EC 3.6.3.27
   ATP [cytosol] + H2O [cytosol] + Phosphate [extracellular space] => ADP [cytosol] + H+ [cytosol] + 2 Phosphate [cytosol]
   Genes: WP_013458871.1 or (WP_013458871.1 and WP_013458872.1 and WP_013458873.1 and WP_013458878.1)

32. D O Phosphoserine transport inout via proton symport (PSER_Dt6)
   H+ [extracellular space] + D-O-Phosphoserine [extracellular space] <=> H+ [cytosol] + D-O-Phosphoserine [cytosol]

33. Raffinose transport in via proton symport (RAFFINt2)
   H+ [extracellular space] + Raffinose [extracellular space] => H+ [cytosol] + Raffinose [cytosol]

34. Sulfate transport in via proton symport (SO4t2)
   H+ [extracellular space] + Sulfate [extracellular space] => H+ [cytosol] + Sulfate [cytosol]
   Genes: WP_013459756.1 or WP_013460100.1

35. Sulfur diffusion (St)
   Sulfur [extracellular space] <=> Sulfur [cytosol]
   Genes: none (spontaneous)

36. Sucrose transport via PEP:Pyr PTS (SUCpts)
   Phosphoenolpyruvate [cytosol] + Sucrose [extracellular space] => Pyruvate [cytosol] + Sucrose 6-phosphate [cytosol]

37. Sulfate transport via ABC system (SULabc), EC 3.6.3.25
   ATP [cytosol] + H2O [cytosol] + Sulfate [extracellular space] => ADP [cytosol] + H+ [cytosol] + Phosphate [cytosol] + Sulfate [cytosol]
   Genes: WP_013459997.1 and WP_013459998.1 and WP_013459999.1 and WP_013460015.1

38. Thymine transport inout via proton symport (THMt6)
   H+ [extracellular space] + Thymine [extracellular space] <=> H+ [cytosol] + Thymine [cytosol]

39. Thiosulfate transport via ABC system (TSULabc), EC 3.6.3.25
   ATP [cytosol] + H2O [cytosol] + Thiosulfate [extracellular space] => ADP [cytosol] + H+ [cytosol] + Phosphate [cytosol] + Thiosulfate [cytosol]
   Genes: WP_013459997.1 and WP_013459998.1 and WP_013459999.1 and WP_013460015.1

40. Tetradecanoate transport via proton symport (TTDCAt2pp)
   H+ [periplasm] + Tetradecanoate (n-C14:0) [periplasm] => H+ [cytosol] + Tetradecanoate (n-C14:0) [cytosol]

41. D-xylose transport in via proton symport (XYLt2)
   H+ [extracellular space] + D-Xylose [extracellular space] => H+ [cytosol] + D-Xylose [cytosol]

42. Zinc transport out via antiport (ZN2t4)
   Zinc [cytosol] + H+ [extracellular space] + Potassium [extracellular space] => H+ [cytosol] + Potassium [cytosol] + Zinc [extracellular space]
   Genes: WP_013459269.1

Genes: WP_013460597.1, WP_013459269.1, WP_013461004.1, WP_013459416.1, WP_013459589.1, WP_013458895.1, WP_013460008.1, WP_013460011.1, WP_041667088.1, WP_013460009.1, WP_013459222.1, WP_013459243.1, WP_013461396.1, WP_013459686.1, WP_083801911.1, WP_013459997.1, WP_013459998.1, WP_013459999.1, WP_013460015.1, WP_013460936.1, WP_013460234.1, WP_013458871.1, WP_013458872.1, WP_013458873.1, WP_013458878.1, WP_013459756.1, WP_013460100.1